Pathway: Cardiac muscle contraction - Mycteria americana (wood stork)
KEGG pathway mame04260
Organism: Mycteria americana (wood stork) (Eukaryotes > Animals > Birds > other Neoaves)
The steps and any description are KEGG's general ones. This genome's genes are matched to them by orthology.
Only part of this genome's gene assignments is listed here.
Class: Organismal Systems > Circulatory system

Contraction of the heart is a complex process initiated by the electrical excitation of cardiac myocytes (excitation-contraction coupling, ECC). In cardiac myocytes, Ca2+ influx induced by activation of voltage-dependent L-type Ca channels (DHP receptors) upon membrane depolarization triggers the release of Ca2+ via Ca2+ release channels (ryanodine receptors) of sarcoplasmic reticulum (SR) through a Ca2+ -induced Ca release (CICR) mechanism. Ca2+ ions released via the CICR mechanism diffuse through the cytosolic space to contractile proteins to bind to troponinC resulting in the release of inhibition induced by troponinI. The Ca2+ binding to troponinC thereby triggers the sliding of thin and thick filaments, that is, the activation of a crossbridge and subsequent cardiac force development and/or cell shortening. Recovery occurs as Ca2+ is pumped out of the cell by the Na+/Ca2+ exchanger (NCX) or is returned to the sarcoplasmic reticulum (SR) by sarco(endo)plasmic Ca2+ -ATPase (SERCA) pumps on the non-junctional region of the SR.

[Interactions and regulation (reference wiring, genes placed by orthology)]
* The complex of TRDN + ASPH + RYR2 binds CASQ2.
* TNNT2 binds TPM1 group (TPM1, TPM2, TPM3, TPM4).
* TPM1 group binds ACTC1/142409651 [ACTC1].
* ACTC1/142409651 [ACTC1] binds MYL2 group (MYL2, MYL3, MYL4, 142403265 [MYH6_7]).
* ACTC1/142409651 [ACTC1] dissociates from MYL2 group.

[Genes]
* UQCRFS1 (142413950): ubiquinol-cytochrome c reductase iron-sulfur subunit [K00411; EC 7.1.1.8]
* CYC1 (142403973): ubiquinol-cytochrome c reductase cytochrome c1 subunit [K00413]
* UQCRC1 (142415554): ubiquinol-cytochrome c reductase core subunit 1 [K00414]
* UQCRC2 (142415822): ubiquinol-cytochrome c reductase core subunit 2 [K00415]
* UQCRH (142412844): ubiquinol-cytochrome c reductase subunit 6 [K00416]
* UQCRQ (142413670): ubiquinol-cytochrome c reductase subunit 8 [K00418]
* UQCR10 (142416675): ubiquinol-cytochrome c reductase subunit 9 [K00419]
* UQCR11 (142420255): ubiquinol-cytochrome c reductase subunit 10 [K00420]
* ASPH (142406165): aspartate beta-hydroxylase [K00476; EC 1.14.11.16]
* FXYD2 (142418710): sodium/potassium-transporting ATPase subunit gamma (FXYD domain-containing ion transport regulator 2) [K01538]
* ATP1B2 (142403328): sodium/potassium-transporting ATPase subunit beta [K01540]
* ATP1B3 (142412300): sodium/potassium-transporting ATPase subunit beta [K01540]
* ATP1B1 (142415312): sodium/potassium-transporting ATPase subunit beta [K01540]
* ATP1B4 (142415354): sodium/potassium-transporting ATPase subunit beta [K01540]
* COX4I1 (142414075): cytochrome c oxidase subunit 4 [K02263]
* COX5A (142411573): cytochrome c oxidase subunit 5a [K02264]
* COX5B (142420168): cytochrome c oxidase subunit 5b [K02265]
* COX6A2 (142404207): cytochrome c oxidase subunit 6a [K02266]
* COX6A1 (142416340): cytochrome c oxidase subunit 6a [K02266]
* 142404215: cytochrome c oxidase subunit 6b [K02267]
* COX6C (142406307): cytochrome c oxidase subunit 6c [K02268]
* COX7A1 (142403721): cytochrome c oxidase subunit 7a [K02270]
* COX7A2L (142407157): cytochrome c oxidase subunit 7a [K02270]
* COX7A2 (142408130): cytochrome c oxidase subunit 7a [K02270]
* COX7B (142414968): cytochrome c oxidase subunit 7b [K02271]
* COX7C (142402610): cytochrome c oxidase subunit 7c [K02272]
* CACNA1C (142411148): voltage-dependent calcium channel L type alpha-1C [K04850]
* CACNA1D (142415714): voltage-dependent calcium channel L type alpha-1D [K04851]
* CACNA1F (142403240): voltage-dependent calcium channel L type alpha-1F [K04853]
* CACNA1S (142419107): voltage-dependent calcium channel L type alpha-1S [K04857]
* CACNA2D1 (142403680): voltage-dependent calcium channel alpha-2/delta-1 [K04858]
* CACNA2D2 (142415428): voltage-dependent calcium channel alpha-2/delta-2 [K04859]
* CACNA2D3 (142415717): voltage-dependent calcium channel alpha-2/delta-3 [K04860]
* 142411134: voltage-dependent calcium channel alpha-2/delta-4 [K04861]
* CACNG1 (142417719): voltage-dependent calcium channel gamma-1 [K04866]
* CACNG3 (142415987): voltage-dependent calcium channel gamma-3 [K04868]
* CACNG4 (142417877): voltage-dependent calcium channel gamma-4 [K04869]
* CACNG5 (142417835): voltage-dependent calcium channel gamma-5 [K04870]
* RYR2 (142407554): ryanodine receptor 2 [K04962]
* SLC9A1 (142419339): solute carrier family 9 (sodium/hydrogen exchanger), member 1 [K05742]
* SLC8A2 (142403796): solute carrier family 8 (sodium/calcium exchanger) [K05849]
* SLC8A1 (142407352): solute carrier family 8 (sodium/calcium exchanger) [K05849]
* SLC8A3 (142410403): solute carrier family 8 (sodium/calcium exchanger) [K05849]
* ATP2A1 (142403323): P-type Ca2+ transporter type 2A [K05853; EC 7.2.2.10]
* ATP2A2 (142416403): P-type Ca2+ transporter type 2A [K05853; EC 7.2.2.10]
* ATP2A3 (142417372): P-type Ca2+ transporter type 2A [K05853; EC 7.2.2.10]
* TPM3 (142420938): tropomyosin 3 [K09290]
* MYL2 (142416475): myosin regulatory light chain 2 [K10351]
* TPM1 (142411622): tropomyosin 1 [K10373]
* TPM2 (142402629): tropomyosin 2 [K10374]
* TPM4 (142420304): tropomyosin 4 [K10375]
* SLC9A6 (142415333): solute carrier family 9 (sodium/hydrogen exchanger), member 6/7 [K12041]
* SLC9A7 (142419874): solute carrier family 9 (sodium/hydrogen exchanger), member 6/7 [K12041]
* TNNT2 (142418998): troponin T, cardiac muscle [K12045]
* 142409651: actin, alpha cardiac muscle [K12314]
* ACTC1 (142409750): actin, alpha cardiac muscle [K12314]
* MYL3 (142406544): myosin light chain 3 [K12749]
* MYL4 (142419881): myosin light chain 4 [K12750]
* 142403265: myosin heavy chain 6/7 [K17751]
* CASQ2 (142404792): calsequestrin 2 [K23445]
* TRDN (142408314): triadin [K23449]
